Reactions with no subsystem in Deinococcus proteolyticus MRP
Subsystem of EMBL GEMs Deinococcus proteolyticus MRP, a genome-scale metabolic model of Deinococcus proteolyticus MRP. It holds 15 reactions and 12 genes.

reaction | equation | compartment | EC | gene rule | PMID
ALAD_syn: L-alanine dehydrogenase | H+ + NADH + Ammonium + Pyruvate → L-Alanine + H2O + NAD+ | cytosol | 1.4.1.1 | WP_013614494.1 | -
Growth: Biomass reaction | 0.000215957 10-Formyltetrahydrofolate + 0.497466 L-Alanine + 0.000215957 S-Adenosyl-L-methionine + 0.286451 L-Arginine + 0.233442 L-Asparagine + 0.233442 L-Aspartate + 52.4155 ATP + 0.00504062 Calcium + 0.00504062 Chloride + 0.000557809 CoA + 9.68419e-05 Co2+ + 0.129292 CTP + 0.000686609 Cu2+ + 0.0886878 L-Cysteine + 0.0253397 DATP + 0.0261638 DCTP + 0.0261638 DGTP + 0.0253397 DTTP + 0.000215957 FAD + 0.00650293 Fe2+ + 0.00756142 Fe3+ + 0.254849 L-Glutamine + 0.254849 L-Glutamate + 0.59329 Glycine + 0.208303 GTP + 47.0666 H2O + 0.0917461 L-Histidine + 0.281354 L-Isoleucine + 0.189029 Potassium + 0.436303 L-Leucine + 0.332324 L-Lysine + 0.148832 L-Methionine + 0.00840103 Magnesium + 0.000215957 5,10-Methylenetetrahydrofolate + 0.000669178 Mn2+ + 9.68419e-05 Menaquinol 8 + 0.00177318 NAD+ + 0.000432883 NADP+ + 0.179414 L-Phenylalanine + 0.214074 L-Proline + 0.000215957 Pyridoxal 5'-phosphate + 0.000215957 Riboflavin + 0.208977 L-Serine + 0.004201 Sulfate + 0.000215957 5,6,7,8-Tetrahydrofolate + 0.000215957 Thiamine diphosphate + 0.245675 L-Threonine + 0.0550478 L-Tryptophan + 0.133541 L-Tyrosine + 0.0968419 Undecaprenyl-diphospho-N-acetylmuramoyl-(N-acetylglucosamine)-L-ala-D-glu-meso-2,6-diaminopimeloyl-D-ala-D-ala + 0.139553 UTP + 0.409798 L-Valine + 0.000330231 Zinc → 52.2462 ADP + 52.2462 H+ + 52.242 Phosphate + 0.749462 Diphosphate | cytosol | - | - | -
ASR2: Arsenate reductase (thioredoxin) | Arsenate + Reduced thioredoxin → Arsenite + H2O + Oxidized thioredoxin | cytosol | 1.20.4.4 | WP_013623244.1 | -
CYSS2 | O-Acetyl-L-serine + Thiosulfate → Acetate + S-Sulfo-L-cysteine | cytosol | 2.5.1.47 | WP_013623101.1 | -
SCYSSL_1: SCYSSL | 2 Reduced glutathione + S-Sulfo-L-cysteine ⇌ L-Cysteine + Oxidized glutathione + H+ + Sulfite | cytosol | - | - | -
DAPNH4T: LL-diaminopimelate aminotransferase | LL-2,6-Diaminoheptanedioate + 2-Oxoglutarate → L-Glutamate + H+ + H2O + 2,3,4,5-Tetrahydrodipicolinate | cytosol | 2.6.1.83 | WP_013615132.1 | -
ECOAH5_2: 3 hydroxyacyl CoA dehydratase  3 hydroxydodecanoyl CoA | (S)-3-Hydroxydodecanoyl-CoA ⇌ H2O + Trans Dodec 2 enoyl CoA | cytosol | - | - | -
FLDO: NAD(P)H-flavin oxidoreductase | Reduced FMN + NADP+ → FMN + H+ + NADPH | cytosol | 1.5.1.39 | WP_013623159.1 | -
HACD1_2: 3 hydroxyacyl CoA dehydrogenase  acetoacetyl CoA | Acetoacetyl-CoA + H+ + NADH ⇌ NAD+ + S 3 Hydroxybutyryl CoA | cytosol | - | WP_013614236.1 or WP_013614442.1 | -
ECOAH1_2: 3 hydroxyacyl CoA dehydratase  3 hydroxybutanoyl CoA | S 3 Hydroxybutyryl CoA ⇌ Crotonoyl-CoA + H2O | cytosol | - | - | -
ICH: IMP cyclohydrolase | 5-Formamido-1-(5-phospho-D-ribosyl)imidazole-4-carboxamide → H2O + IMP | cytosol | 3.5.4.10 | WP_013613838.1 | -
KARA1i: Acetohydroxy acid isomeroreductase | (S)-2-Acetolactate + H+ + NADPH → (R)-2,3-Dihydroxy-3-methylbutanoate + NADP+ | cytosol | 1.1.1.86 | WP_013614145.1 | -
PGK_1: Phosphoglycerate kinase | 3-Phospho-D-glyceroyl phosphate + ADP ⇌ 3-Phospho-D-glycerate + ATP | cytosol | - | WP_013614698.1 | -
PGM_1: Phosphoglycerate mutase | 3-Phospho-D-glycerate ⇌ D-Glycerate 2-phosphate | cytosol | 5.4.2.12 | WP_013614906.1 | -
PPGKr | D-Glucose 6-phosphate + H2O → D-Glucose + Phosphate | cytosol | 3.1.3.9 | WP_013615037.1 | -